MapMan bin: Lipid metabolism > glycerolipid biosynthesis > phosphatidate > endoplasmic reticulum phosphatidate biosynthesis > glycerol-3-phosphate acyltransferase (GPAT9)
Species: Zea mays
Database: MapMan bin assignment (PLAZA 5.0)
Identifier: 5.2.1.2.3
Parent bin: Lipid metabolism > glycerolipid biosynthesis > phosphatidate > endoplasmic reticulum phosphatidate biosynthesis

Genes assigned to this bin (2):
- LOC100279795 (1-acyl-sn-glycerol-3-phosphate acyltransferase zeta)
- LOC100382209 (glycerol-3-phosphate acyltransferase 9)
